Organism: Rahnella sikkimica. Proteins placed by automatic annotation (unreviewed entries).

Sub-pathway: L-cysteine from L-serine
Step 1 of 2: serine O-acetyltransferase (EC 2.3.1.30). Genes: BV494_17350 (A0A2L1UUL4)
  L-serine + acetyl-CoA = O-acetyl-L-serine + CoA [RHEA:24560]
Step 2 of 2: cysteine synthase (EC 2.5.1.47). Genes: BV494_00765 (A0A2L1UKT4), BV494_00795 (A0A2L1UKV1)
  O-acetyl-L-serine + hydrogen sulfide = L-cysteine + acetate [RHEA:14829]

Pathway: L-cysteine biosynthesis (amino-acid biosynthesis) in Rahnella sikkimica.
